Entner-Doudoroff pathway in Ditibartonella apihabitans

Class: Carbohydrate metabolism. Proteins placed by automatic annotation (unreviewed entries).

Member: phosphogluconate dehydratase (EC 4.2.1.12). Genes: edd (BBC0178_019750, A0A1U9MDQ7)
  6-phospho-D-gluconate = 2-dehydro-3-deoxy-6-phospho-D-gluconate + H2O [RHEA:17277]
